Pathway: Flagellar assembly - Alkaliphilus metalliredigens
KEGG pathway amt02040
Organism: Alkaliphilus metalliredigens (Prokaryotes > Bacteria > Clostridia > Alkaliphilus)
Derived from the reference map by orthology, which does not show that the pathway is active here.
Class: Cellular Processes > Cell motility

Genes:
- Amet_2726: flagellar hook-basal body complex subunit FliE [K02408]
- Amet_0608: flagellar M-ring protein FliF [K02409]
- Amet_2725: flagellar M-ring protein FliF [K02409]
- Amet_0609: flagellar motor switch protein FliG [K02410]
- Amet_2724: flagellar motor switch protein FliG [K02410]
- Amet_2723: Flagellar biosynthesis/type III secretory pathway protein-like protein [K02411]
- Amet_2722: flagellar protein export ATPase FliI [K02412; EC 7.4.2.8]
- Amet_2721: flagellar export protein FliJ [K02413]
- Amet_2719: flagellar hook-length control protein [K02414]
- Amet_0611: flagellar basal body-associated protein FliL [K02415]
- Amet_2712: flagellar basal body-associated protein FliL [K02415]
- Amet_0612: flagellar motor switch protein FliM [K02416]
- Amet_2711: flagellar motor switch protein FliM [K02416]
- Amet_0613: flagellar motor switch protein FliN [K02417]
- Amet_2710: CheC, inhibitor of MCP methylation [K02417]
- Amet_2708: hypothetical protein [K02418]
- Amet_2707: flagellar biosynthetic protein FliP [K02419]
- Amet_2706: flagellar biosynthetic protein FliQ [K02420]
- Amet_2705: flagellar biosynthetic protein FliR [K02421]
- Amet_0615: flagellar biosynthesis protein FlhA [K02400]
- Amet_2703: flagellar biosynthesis protein FlhA [K02400]
- Amet_2704: flagellar biosynthetic protein FlhB [K02401]
- Amet_2728: flagellar basal-body rod protein FlgB [K02387]
- Amet_2727: flagellar basal-body rod protein FlgC [K02388]
- Amet_2718: flagellar hook capping protein [K02389]
- Amet_2716: protein of unknown function DUF1078 domain protein [K02390]
- Amet_0369: flagellar basal body rod protein [K02391]
- Amet_0370: protein of unknown function DUF1078 domain protein [K02392]
- Amet_0371: Rod binding protein-like protein [K02395]
- Amet_0727: flagellar hook-associated protein FlgK [K02396]
- Amet_0728: flagellar hook-associated protein 3 [K02397]
- Amet_0732: flagellin domain protein [K02406]
- Amet_0795: flagellin domain protein [K02406]
- Amet_0785: flagellar hook-associated 2 domain protein [K02407]
- Amet_0786: flagellar protein FliS [K02422]
- Amet_0796: Flagellin-specific chaperone FliS-like protein [K02422]
- Amet_0296: MotA/TolQ/ExbB proton channel [K02556]
- Amet_2714: MotA/TolQ/ExbB proton channel [K02556]
- Amet_0297: OmpA/MotB domain protein [K02557]
- Amet_2713: OmpA/MotB domain protein [K02557]
- Amet_0725: Anti-sigma-28 factor, FlgM family protein [K02398]
- Amet_2993: RNA polymerase, sigma 70 subunit, RpoD family [K03086]
- Amet_3582: RNA polymerase, sigma 54 subunit, RpoN [K03092]
- Amet_2694: RNA polymerase, sigma 28 subunit, FliA/WhiG [K02405]
